L-proline degradation into L-glutamate in Granulicella arctica

Class: Amino-acid degradation. Proteins placed by automatic annotation (unreviewed entries).

Sub-pathway: L-glutamate from L-proline
Step 1 of 2: proline dehydrogenase (EC 1.5.5.2). Genes: HDF17_001830 (A0A7Y9TT15)
  L-proline + a quinone = (S)-1-pyrroline-5-carboxylate + a quinol + H(+) [RHEA:23784]
